Pathway: Phosphotransferase system (PTS) - Pseudomonas defluvii
KEGG pathway pdeu02060
Organism: Pseudomonas defluvii (Prokaryotes > Bacteria > other Gammaproteobacteria > Pseudomonas)
The steps and any description are KEGG's general ones. This genome's genes are matched to them by orthology.
Only part of this genome's gene assignments is listed here.
Class: Environmental Information Processing > Membrane transport

[Interactions and regulation (reference wiring, genes placed by orthology)]
  pfkB is linked to beta-D-Fructose 1,6-bisphosphate (relation type not given).
  Nitrogen is linked to ptsN (relation type not given).

[Genes]
  pfkB (QEP73_09165): 1-phosphofructokinase [K00882; EC 2.7.1.56]
  ptsN (QEP73_09810): nitrogen PTS system EIIA component [K02806; EC 2.7.1.-]
  ptsP (QEP73_06510): phosphotransferase system, enzyme I, PtsP [K08484; EC 2.7.3.9]
  ptsP (QEP73_09160): multiphosphoryl transfer protein [K23993; EC 2.7.3.9, 2.7.1.202]
